Organism: Tepidibacter formicigenes DSM 15518. Proteins placed by automatic annotation (unreviewed entries).

Sub-pathway: IMP from hypoxanthine
Step 1 of 1: hypoxanthine phosphoribosyltransferase (EC 2.4.2.8). Genes: SAMN02744037_00988 (A0A1M6MLT6)
  IMP + diphosphate = hypoxanthine + 5-phospho-alpha-D-ribose 1-diphosphate [RHEA:17973]
  GMP + diphosphate = guanine + 5-phospho-alpha-D-ribose 1-diphosphate [RHEA:25424]
Step 1 of 1: hypoxanthine phosphoribosyltransferase (EC 2.4.2.8). Genes: SAMN02744037_01451 (A0A1M6P3Z5)
  GMP + diphosphate = guanine + 5-phospho-alpha-D-ribose 1-diphosphate [RHEA:25424]
  IMP + diphosphate = hypoxanthine + 5-phospho-alpha-D-ribose 1-diphosphate [RHEA:17973]

Pathway: IMP biosynthesis via salvage pathway (purine metabolism) in Tepidibacter formicigenes DSM 15518.
